Tricarboxylic acid cycle in Massilia glaciei

Class: Carbohydrate metabolism. Proteins placed by automatic annotation (unreviewed entries).

Sub-pathway: isocitrate from oxaloacetate
Step 1 of 2: citrate synthase (unknown stereospecificity) (EC 2.3.3.16); citrate (Si)-synthase (EC 2.3.3.1). Genes: gltA (C7C56_022970, A0A2U2HF12)
  oxaloacetate + acetyl-CoA + H2O = citrate + CoA + H(+) [RHEA:16845]
Step 1 of 2: citrate synthase (unknown stereospecificity) (EC 2.3.3.16); citrate (Si)-synthase (EC 2.3.3.1); 2-methylcitrate synthase (EC 2.3.3.5). Genes: C7C56_021910 (A0A2U2HFG7)
  oxaloacetate + acetyl-CoA + H2O = citrate + CoA + H(+) [RHEA:16845]
  propanoyl-CoA + oxaloacetate + H2O = (2S,3S)-2-methylcitrate + CoA + H(+) [RHEA:23780]
Step 2 of 2: aconitate hydratase (EC 4.2.1.3); 2-methylisocitrate dehydratase (EC 4.2.1.99). Genes: acnA (C7C56_022920, A0A2U2HF07)
  citrate = D-threo-isocitrate [RHEA:10336]
  (2S,3R)-3-hydroxybutane-1,2,3-tricarboxylate = 2-methyl-cis-aconitate + H2O [RHEA:17941]

Sub-pathway: succinate from succinyl-CoA (ligase route)
Step 1 of 1: succinate--CoA ligase (ADP-forming) (EC 6.2.1.5); succinate--CoA ligase (GDP-forming) (EC 6.2.1.4). Genes: sucC (C7C56_005655, A0A2U2I4Q1), sucD (C7C56_005660, A0A2U2I4W3)
  succinate + ATP + CoA = succinyl-CoA + ADP + phosphate [RHEA:17661]
  GTP + succinate + CoA = succinyl-CoA + GDP + phosphate [RHEA:22120]

Sub-pathway: fumarate from succinate (eukaryal route)
Step 1 of 1: succinate dehydrogenase (EC 1.3.5.1). Genes: C7C56_022955 (A0A2U2HF24)
  a quinone + succinate = fumarate + a quinol [RHEA:40523]

Sub-pathway: (S)-malate from fumarate
Step 1 of 1: fumarate hydratase (EC 4.2.1.2). Genes: fumC (C7C56_023815, A0A2U2HEC5)
  (S)-malate = fumarate + H2O [RHEA:12460]

Not placed at a step:
Other members. Genes: sdhD (C7C56_022950, A0A2U2HEZ1)
